Organism: Rhinopithecus roxellana. Proteins placed by automatic annotation (unreviewed entries).

Sub-pathway: IMP from AMP
Step 1 of 1: AMP deaminase (EC 3.5.4.6). Genes: AMPD1 (A0A2K6QHW2), AMPD3 (A0A2K6QQ71), AMPD2 (A0A2K6R8J8)
  AMP + H2O + H(+) = IMP + NH4(+) [RHEA:14777]

Sub-pathway: IMP from hypoxanthine
Step 1 of 1: hypoxanthine phosphoribosyltransferase (EC 2.4.2.8). Genes: PRTFDC1 (A0A2K6QBK0)
  IMP + diphosphate = hypoxanthine + 5-phospho-alpha-D-ribose 1-diphosphate [RHEA:17973]
Step 1 of 1: hypoxanthine phosphoribosyltransferase (EC 2.4.2.8). Genes: HPRT1 (A0A2K6QAV5)
  IMP + diphosphate = hypoxanthine + 5-phospho-alpha-D-ribose 1-diphosphate [RHEA:17973]
  GMP + diphosphate = guanine + 5-phospho-alpha-D-ribose 1-diphosphate [RHEA:25424]
Step 1 of 1: hypoxanthine phosphoribosyltransferase (EC 2.4.2.8). Genes: HPRT1 (A0A2K6QAX3)
  GMP + diphosphate = guanine + 5-phospho-alpha-D-ribose 1-diphosphate [RHEA:25424]
  IMP + diphosphate = hypoxanthine + 5-phospho-alpha-D-ribose 1-diphosphate [RHEA:17973]

Pathway: IMP biosynthesis via salvage pathway (purine metabolism) in Rhinopithecus roxellana.
